# Polyketide sugar unit biosynthesis - Bacteroides pectinophilus
KEGG pathway bpen00523
Organism: Bacteroides pectinophilus (Prokaryotes > Bacteria > Clostridia > unclassified Eubacteriales)
The steps and any description are KEGG's general ones. This genome's genes are matched to them by orthology.
Class: Metabolism > Metabolism of terpenoids and polyketides

[dTDP-L-Rha biosynthesis, Glc-1P => dTDP-L-Rha (module M00793, complete in this genome)]
Step 1: D-Glucose 1-phosphate => dTDP-glucose. dTTP + D-Glucose 1-phosphate <=> Diphosphate + dTDP-glucose (R02328, EC 2.7.7.24). Catalysed by glucose-1-phosphate thymidylyltransferase: rfbA (NQ488_00195).
Step 2: dTDP-glucose => dTDP-4-oxo-6-deoxy-D-glucose. dTDP-glucose <=> dTDP-4-oxo-6-deoxy-D-glucose + H2O (R06513, EC 4.2.1.46). Catalysed by dTDP-glucose 4,6-dehydratase: rfbB (NQ488_00200).
Step 3: dTDP-4-oxo-6-deoxy-D-glucose <=> dTDP-4-dehydro-beta-L-rhamnose (R06514, EC 5.1.3.13). Catalysed by dTDP-4-dehydrorhamnose 3,5-epimerase: rfbC (NQ488_00210).
Step 4: dTDP-4-dehydro-beta-L-rhamnose => dTDP-L-rhamnose. dTDP-L-rhamnose + NADP+ <=> dTDP-4-dehydro-beta-L-rhamnose + NADPH + H+ (R02777, EC 1.1.1.133). Catalysed by dTDP-4-dehydrorhamnose reductase: rfbD (NQ488_00205).

[Modules complete in this genome]
- dTDP-L-Rha biosynthesis, Glc-1P => dTDP-L-Rha (M00793)
